FAD biosynthesis in Mycolicibacterium llatzerense

Class: Cofactor biosynthesis. Proteins placed by automatic annotation (unreviewed entries).

Sub-pathway: FAD from FMN
Step 1 of 1: FAD synthase (EC 2.7.7.2); riboflavin kinase (EC 2.7.1.26). Genes: TL10_14610 (A0A0D1LJG7)
  FMN + ATP + H(+) = FAD + diphosphate [RHEA:17237]
  riboflavin + ATP = FMN + ADP + H(+) [RHEA:14357]
